L-phenylalanine degradation in Saccharopolyspora terrae

Class: Amino-acid degradation. Proteins placed by automatic annotation (unreviewed entries).

Other members. Genes: E1181_22520 (A0A4R4VB67)
